One subsystem of ecModel_batch (Yeast-Species-GEMs, ec_Tetrapisispora_phaffii_GEM), a genome-scale metabolic model of Tetrapisispora phaffii: 18 reactions and 17 genes.

- ATP [cytoplasm] + H+ [cytoplasm] + H2O [cytoplasm] -> ADP [cytoplasm] + 2 H+ [Golgi] + phosphate [cytoplasm]. V-ATPase, Golgi (EC 3.1.-.-, 3.6.3.14), encoded by VMA2 and VMA1 and VMA3 and VMA8 and VMA7 and VMA16 and VMA10 and VMA5 and VMA6 and STV1 and VMA4 and VMA11 and VMA13.
- ATP [cytoplasm] + H+ [cytoplasm] + H2O [cytoplasm] -> ADP [cytoplasm] + 2 H+ [vacuole] + phosphate [cytoplasm]. V-ATPase, vacuole (EC 3.1.-.-, 3.6.3.14), encoded by VMA2 and VMA1 and VMA3 and VMA8 and VMA7 and VMA16 and VMA10 and VMA5 and VMA6 and VPH1 and VMA4 and VMA11 and VMA13.
- 1-phosphatidyl-1D-myo-inositol (1-16:0, 2-16:1) [vacuolar membrane] + ATP [vacuolar membrane] + 0.00035088 prot_I2GWF6 [cytoplasm] + 0.00035088 prot_I2H7M2 [cytoplasm] -> H+ [vacuolar membrane] + ADP [vacuolar membrane] + 1-phosphatidyl-1D-myo-inositol 3-phosphate (1-16:0, 2-16:1) [vacuolar membrane]. phosphatidylinositol 3-kinase (1-16:0, 2-16:1), vacuolar membrane (No1), encoded by VPS15 and VPS34.
- ATP + 1-phosphatidyl-1D-myo-inositol 3-phosphate (1-16:0, 2-16:1) -> H+ + ADP + 1-phosphatidyl-1D-myo-inositol 3,5-bisphosphate (1-16:0, 2-16:1) in the vacuolar membrane. PI 3-P 5-kinase (1-16:0, 2-16:1), vacuolar membrane (EC 2.7.1.150), encoded by FAB1.
- ATP [vacuolar membrane] + 1-phosphatidyl-1D-myo-inositol (1-16:1, 2-16:1) [vacuolar membrane] + 0.00035088 prot_I2GWF6 [cytoplasm] + 0.00035088 prot_I2H7M2 [cytoplasm] -> H+ [vacuolar membrane] + ADP [vacuolar membrane] + 1-phosphatidyl-1D-myo-inositol 3-phosphate (1-16:1, 2-16:1) [vacuolar membrane]. phosphatidylinositol 3-kinase (1-16:1, 2-16:1), vacuolar membrane (No1), encoded by VPS15 and VPS34.
- ATP + 1-phosphatidyl-1D-myo-inositol 3-phosphate (1-16:1, 2-16:1) -> H+ + ADP + 1-phosphatidyl-1D-myo-inositol 3,5-bisphosphate (1-16:1, 2-16:1) in the vacuolar membrane. PI 3-P 5-kinase (1-16:1, 2-16:1), vacuolar membrane (EC 2.7.1.150), encoded by FAB1.
- ATP [vacuolar membrane] + 1-phosphatidyl-1D-myo-inositol (1-18:0, 2-16:1) [vacuolar membrane] + 0.00035088 prot_I2GWF6 [cytoplasm] + 0.00035088 prot_I2H7M2 [cytoplasm] -> H+ [vacuolar membrane] + ADP [vacuolar membrane] + 1-phosphatidyl-1D-myo-inositol 3-phosphate (1-18:0, 2-16:1) [vacuolar membrane]. phosphatidylinositol 3-kinase (1-18:0, 2-16:1), vacuolar membrane (No1), encoded by VPS15 and VPS34.
- ATP + 1-phosphatidyl-1D-myo-inositol 3-phosphate (1-18:0, 2-16:1) -> H+ + ADP + 1-phosphatidyl-1D-myo-inositol 3,5-bisphosphate (1-18:0, 2-16:1) in the vacuolar membrane. PI 3-P 5-kinase (1-18:0, 2-16:1), vacuolar membrane (EC 2.7.1.150), encoded by FAB1.
- ATP [vacuolar membrane] + 1-phosphatidyl-1D-myo-inositol (1-18:1, 2-16:1) [vacuolar membrane] + 0.00035088 prot_I2GWF6 [cytoplasm] + 0.00035088 prot_I2H7M2 [cytoplasm] -> H+ [vacuolar membrane] + ADP [vacuolar membrane] + 1-phosphatidyl-1D-myo-inositol 3-phosphate (1-18:1, 2-16:1) [vacuolar membrane]. phosphatidylinositol 3-kinase (1-18:1, 2-16:1), vacuolar membrane (No1), encoded by VPS15 and VPS34.
- ATP + 1-phosphatidyl-1D-myo-inositol 3-phosphate (1-18:1, 2-16:1) -> H+ + ADP + 1-phosphatidyl-1D-myo-inositol 3,5-bisphosphate (1-18:1, 2-16:1) in the vacuolar membrane. PI 3-P 5-kinase (1-18:1, 2-16:1), vacuolar membrane (EC 2.7.1.150), encoded by FAB1.
- ATP [vacuolar membrane] + 1-phosphatidyl-1D-myo-inositol (1-16:0, 2-18:1) [vacuolar membrane] + 0.00035088 prot_I2GWF6 [cytoplasm] + 0.00035088 prot_I2H7M2 [cytoplasm] -> H+ [vacuolar membrane] + ADP [vacuolar membrane] + 1-phosphatidyl-1D-myo-inositol 3-phosphate (1-16:0, 2-18:1) [vacuolar membrane]. phosphatidylinositol 3-kinase (1-16:0, 2-18:1), vacuolar membrane (No1), encoded by VPS15 and VPS34.
- ATP + 1-phosphatidyl-1D-myo-inositol 3-phosphate (1-16:0, 2-18:1) -> H+ + ADP + 1-phosphatidyl-1D-myo-inositol 3,5-bisphosphate (1-16:0, 2-18:1) in the vacuolar membrane. PI 3-P 5-kinase (1-16:0, 2-18:1), vacuolar membrane (EC 2.7.1.150), encoded by FAB1.
- ATP [vacuolar membrane] + 1-phosphatidyl-1D-myo-inositol (1-16:1, 2-18:1) [vacuolar membrane] + 0.00035088 prot_I2GWF6 [cytoplasm] + 0.00035088 prot_I2H7M2 [cytoplasm] -> H+ [vacuolar membrane] + ADP [vacuolar membrane] + 1-phosphatidyl-1D-myo-inositol 3-phosphate (1-16:1, 2-18:1) [vacuolar membrane]. phosphatidylinositol 3-kinase (1-16:1, 2-18:1), vacuolar membrane (No1), encoded by VPS15 and VPS34.
- ATP + 1-phosphatidyl-1D-myo-inositol 3-phosphate (1-16:1, 2-18:1) -> H+ + ADP + 1-phosphatidyl-1D-myo-inositol 3,5-bisphosphate (1-16:1, 2-18:1) in the vacuolar membrane. PI 3-P 5-kinase (1-16:1, 2-18:1), vacuolar membrane (EC 2.7.1.150), encoded by FAB1.
- ATP [vacuolar membrane] + 1-phosphatidyl-1D-myo-inositol (1-18:0, 2-18:1) [vacuolar membrane] + 0.00035088 prot_I2GWF6 [cytoplasm] + 0.00035088 prot_I2H7M2 [cytoplasm] -> H+ [vacuolar membrane] + ADP [vacuolar membrane] + 1-phosphatidyl-1D-myo-inositol 3-phosphate (1-18:0, 2-18:1) [vacuolar membrane]. phosphatidylinositol 3-kinase (1-18:0, 2-18:1), vacuolar membrane (No1), encoded by VPS15 and VPS34.
- ATP + 1-phosphatidyl-1D-myo-inositol 3-phosphate (1-18:0, 2-18:1) -> H+ + ADP + 1-phosphatidyl-1D-myo-inositol 3,5-bisphosphate (1-18:0, 2-18:1) in the vacuolar membrane. PI 3-P 5-kinase (1-18:0, 2-18:1), vacuolar membrane (EC 2.7.1.150), encoded by FAB1.
- ATP [vacuolar membrane] + 1-phosphatidyl-1D-myo-inositol (1-18:1, 2-18:1) [vacuolar membrane] + 0.00035088 prot_I2GWF6 [cytoplasm] + 0.00035088 prot_I2H7M2 [cytoplasm] -> H+ [vacuolar membrane] + ADP [vacuolar membrane] + 1-phosphatidyl-1D-myo-inositol 3-phosphate (1-18:1, 2-18:1) [vacuolar membrane]. phosphatidylinositol 3-kinase (1-18:1, 2-18:1), vacuolar membrane (No1), encoded by VPS15 and VPS34.
- ATP + 1-phosphatidyl-1D-myo-inositol 3-phosphate (1-18:1, 2-18:1) -> H+ + ADP + 1-phosphatidyl-1D-myo-inositol 3,5-bisphosphate (1-18:1, 2-18:1) in the vacuolar membrane. PI 3-P 5-kinase (1-18:1, 2-18:1), vacuolar membrane (EC 2.7.1.150), encoded by FAB1.

Genes: FAB1, VMA2, VMA1, VMA3, VMA8, VMA7, VMA16, VMA10, VMA5, VMA6, STV1, VMA4, VMA11, VMA13, VPH1, VPS15, VPS34

Subsystem: Phagosome